Organism: Psittacicella melopsittaci. Proteins placed by automatic annotation (unreviewed entries).

Other members. Genes: acpP (CJP74_07445, A0A3A1Y1G4)

Pathway: KDO(2)-lipid A biosynthesis (glycolipid biosynthesis) in Psittacicella melopsittaci.
